Organism: Miscanthus sinensis
Source: MapMan bin assignment (PLAZA 5.0)

Genes assigned to this bin (4):
Misin01G346100, Misin02G352200, Misin16G115900, Misin17G124900

MapMan bin: Cell cycle organisation > organelle division > mitochondrion and peroxisome division > DRP3-recruiting factor (FIS1)
Identifier: 13.6.2.2
Parent bin: Cell cycle organisation > organelle division > mitochondrion and peroxisome division
